L-tyrosine biosynthesis in Halobacillus locisalis

Class: Amino-acid biosynthesis. Proteins placed by automatic annotation (unreviewed entries).

Sub-pathway: (4-hydroxyphenyl)pyruvate from prephenate (NAD(+) route)
Step 1 of 1: prephenate dehydrogenase (EC 1.3.1.12). Genes: H0266_03105 (A0A838CPL4)
  prephenate + NAD(+) = 3-(4-hydroxyphenyl)pyruvate + CO2 + NADH [RHEA:13869]
